Oxidative phosphorylation in Sphingobium psychrophilum

Class: Energy metabolism. Proteins placed by automatic annotation (unreviewed entries).

Member: cytochrome-c oxidase (EC 7.1.1.9). Genes: ccoN (HHL08_15215, A0A7X9WX38), ctaD (HHL08_17130, A0A7X9WXQ4)
  4 Fe(II)-[cytochrome c] + O2 + 8 H(+)(in) = 4 Fe(III)-[cytochrome c] + 2 H2O + 4 H(+)(out) [RHEA:11436]
Other members. Genes: ccoP (HHL08_15230, A0A7X9ZSX7)
